A KEGG organism pathway
Organism: Camelus dromedarius (Arabian camel) (Eukaryotes > Animals > Mammals > Artiodactyla)
Genes are placed on KEGG's reference pathway by orthology. The organism may not use every step.

## Interactions and regulation (reference wiring, genes placed by orthology)
Prostaglandin I2 activates ADRB1 group (ADRB1, ADRB2, DRD1, DRD5, ADORA2A, HTR4, HTR6, PTGER2, ADCYAP1R1, VIPR2, CRHR1, CRHR2, LHCGR, TSHR, MC2R, GLP1R, GPR119, FSHR, GIPR, NPR1).
ADRB1 group activates GNAS/105095655 [GNAS].
GNAS/105095655 [GNAS] activates ADCY1 group (ADCY1, ADCY2, ADCY3, ADCY4, ADCY5, ADCY6, ADCY7, ADCY8, ADCY9).
ADCY1 group activates 3',5'-Cyclic AMP.
3',5'-Cyclic AMP activates HCN2/HCN4, CNGA1 group (CNGA1, CNGA2, CNGA3, CNGA4, CNGB1, CNGB3), RAPGEF3/RAPGEF4, PRKACB/PRKACA and POPDC1/POPDC2/POPDC3.
RAPGEF3/RAPGEF4 activates RRAS/RRAS2, MAPK10/MAPK8/MAPK9 and RAP1A/RAP1B.
RRAS/RRAS2 activates PLD1/PLD2 and PLCE1.
PLCE1 activates Diacylglycerol and D-myo-Inositol 1,4,5-trisphosphate.
PLD1/PLD2 activates Phosphatidate.
RAP1A/RAP1B activates PLCE1, TIAM1, VAV3/VAV2/VAV1, ARAP3, AFDN, PIK3CB group (PIK3CB, PIK3CD, PIK3CA, PIK3R1, PIK3R2, PIK3R3), BRAF and RAF1.
VAV3/VAV2/VAV1 activates RAC2/RAC3.
RAC2/RAC3 activates PAK1.
TIAM1 activates RAC2/RAC3.
ARAP3 inhibits RHOA.
BRAF activates MAP2K1/MAP2K2 by phosphorylation.
MAP2K1/MAP2K2 activates MAPK1/MAPK3 by phosphorylation.
MAPK1/MAPK3 activates CREB1 group (CREB1, CREB3L4, CREB3L1, CREB3L3, CREB3L2, CREB3, CREB5) by phosphorylation.
CREB1 group induces expression of BDNF, FOS and JUN.
RAF1 activates MAP2K1/MAP2K2 by phosphorylation.
PIK3CB group indirectly activates AKT3/AKT1/AKT2.
PRKACB/PRKACA activates SOX9/116157939 [SOX9] and ORAI1.
PRKACB/PRKACA inhibits BAD, RHOA, NFATC1, GLI3 and RAF1 by phosphorylation.
PRKACB/PRKACA activates PPP1R1B, the complex of EP300/CREBBP + CREB1 group, the complex of NFKB1/RELA + NFKBIA, PPARA, PLN, RYR2, GRIN1 group (GRIN1, GRIN2A, GRIN2B, GRIN2C, GRIN2D, GRIN3A, GRIN3B), GRIA1 group (GRIA1, GRIA2, GRIA3, GRIA4), CFTR, FXYD1, SLC9A1, ATP2B3 group (ATP2B3, ATP2B4, ATP2B2, ATP2B1), CACNA1C group (CACNA1C, CACNA1D, CACNA1F, CACNA1S), PDE3A group (PDE3A, PDE3B, PDE4D, PDE4B, PDE4C, PDE4A, PDE10A), LIPE and TNNI3 by phosphorylation.
PPP1R1B inhibits PPP1CB/PPP1CA/PPP1CC.
PPP1CB/PPP1CA/PPP1CC inhibits CREB1 group.
GLI3 induces expression of GLI1, PTCH1 and HHIP.
NFATC1 induces expression of F2R.
PPARA induces expression of ACOX3/ACOX1.
SOX9/116157939 [SOX9] induces expression of AMH.
RHOA activates ROCK1/ROCK2.
ROCK1/ROCK2 inhibits PPP1R12A by phosphorylation.
PPP1R12A inhibits MYL9 by dephosphorylation.
FXYD1 binds ATP1A4 group (ATP1A4, ATP1A2, ATP1A1, ATP1A3, ATP1B3, ATP1B1, ATP1B4, ATP1B2, FXYD2).
POPDC1/POPDC2/POPDC3 binds KCNK2.
Oleoylethanolamide activates ADRB1 group.
L-Adrenaline activates ADRB1 group and ADRB2 group (ADRB2, HTR1D, HTR1F, HTR1B, HTR1A, HTR1E, CHRM1, CHRM2, DRD2, GABBR2, GABBR1, ADORA1, EDNRA, NPY1R, SSTR1, SSTR2, SSTR5, HCAR1, SUCNR1, PTGER3, OXTR, GHSR, 105102531 [HCAR2_3], 105088040 [FFAR2]).
ADRB2 group activates GNAI2/GNAI3/GNAI1.
GNAI2/GNAI3/GNAI1 inhibits ADCY1 group.
VIP activates ADRB1 group.
GCG activates ADRB1 group.
GPHA2/GPHB5 activates ADRB1 group.
L-Noradrenaline activates ADRB1 group and ADRB2 group.
CGA/TSHB activates ADRB1 group.
GIP activates ADRB1 group.
NPPA activates ADRB1 group.
CRH activates ADRB1 group.
CGA/FSHB activates ADRB1 group.
ADCYAP1 activates ADRB1 group.
POMC activates ADRB1 group.
CGA/LHB activates ADRB1 group.
Serotonin activates ADRB1 group and ADRB2 group.
HCO3- activates ADCY10/105086742 [ADCY10].
ADCY10/105086742 [ADCY10] activates 3',5'-Cyclic AMP.
Calcium cation activates ADCY10/105086742 [ADCY10].
Dopamine activates ADRB1 group and ADRB2 group.
3-Hydroxyoctanoate activates ADRB2 group.
4-Aminobutanoate activates ADRB2 group.
EDN1/EDN2/EDN3 activates ADRB2 group.
(S)-Lactate activates ADRB2 group.
SST activates ADRB2 group.
Adenosine activates ADRB1 group and ADRB2 group.
Acetylcholine activates ADRB2 group.
(R)-3-Hydroxybutanoate activates ADRB2 group.
Succinate activates ADRB2 group.
Prostaglandin E2 activates ADRB1 group and ADRB2 group.
NPY activates ADRB2 group.
GHRL activates ADRB2 group.
Calcium cation activates CALM1 group (CALM1, CALML4, CALM3, CALML6, CALM2, CALML5).
CALM1 group activates ADCY1 group.
CAMK2D group (CAMK2D, CAMK2A, CAMK2G, CAMK2B, CAMK4) inhibits ADCY1 group.
CAMK2D group inhibits PDE3A group by phosphorylation.
NFKB1/RELA induces expression of AMH.

## Genes
VIP (105100928): VIP peptides [K05264]
CRH (105097729): corticoliberin isoform X1 [K05256]
CGA (105095553): glycoprotein hormones alpha chain [K08522]
LHB (105102917): lutropin subunit beta [K08521]
GPHA2 (105102627): glycoprotein hormone alpha-2 [K25483]
GPHB5 (105086206): glycoprotein hormone beta-5 [K25484]
TSHB (105089625): thyrotropin subunit beta [K05251]
POMC (105100044): pro-opiomelanocortin [K05228]
GCG (105093688): glucagon isoform X1 [K05259]
GIP (105095772): gastric inhibitory polypeptide isoform X1 [K05258]
FSHB (105106548): follitropin subunit beta [K05250]
NPPA (105107036): natriuretic peptide A precursor [K12334]
ADCYAP1 (105086153): pituitary adenylate cyclase-activating polypeptide [K05262]
ADRB1 (105104750): LOW QUALITY PROTEIN: beta-1 adrenergic receptor [K04141]
ADRB2 (105097013): beta-2 adrenergic receptor [K04142]
DRD1 (105101941): D(1A) dopamine receptor [K04144]
DRD5 (105085135): D(1B) dopamine receptor [K05840]
ADORA2A (105095191): adenosine receptor A2a [K04266]
HTR4 (105097010): 5-hydroxytryptamine receptor 4 isoform X1 [K04160]
HTR6 (105103975): 5-hydroxytryptamine receptor 6 [K04162]
PTGER2 (105091422): prostaglandin E2 receptor EP2 subtype isoform X1 [K04259]
ADCYAP1R1 (105095853): pituitary adenylate cyclase-activating polypeptide type I receptor isoform X1 [K04587]
VIPR2 (105101918): vasoactive intestinal polypeptide receptor 2 [K04590]
CRHR1 (105090500): corticotropin-releasing factor receptor 1 isoform X1 [K04578]
CRHR2 (105095848): corticotropin-releasing factor receptor 2 isoform X1 [K04579]
LHCGR (105092350): lutropin-choriogonadotropic hormone receptor [K04248]
TSHR (105086050): thyrotropin receptor isoform X1 [K04249]
MC2R (105086494): adrenocorticotropic hormone receptor [K04200]
GLP1R (105086763): glucagon-like peptide 1 receptor [K04581]
GIPR (105095477): gastric inhibitory polypeptide receptor isoform X1 [K04580]
GPR119 (105098811): glucose-dependent insulinotropic receptor [K08424]
FSHR (105092374): follicle-stimulating hormone receptor isoform X1 [K04247]
NPR1 (105089423): atrial natriuretic peptide receptor 1 isoform X3 [K12323; EC 4.6.1.2]
GNAS (105095656): LOW QUALITY PROTEIN: guanine nucleotide-binding protein G(s) subunit alpha isoforms XLas [K04632]
105095655: neuroendocrine secretory protein 55 [K04632]
EDN1 (105102504): endothelin-1 [K16366]
EDN2 (105105487): endothelin-2 [K16367]
EDN3 (105095661): endothelin-3 isoform X2 [K05227]
SST (105085836): somatostatin [K05237]
NPY (105095076): pro-neuropeptide Y [K05232]
GHRL (105093114): appetite-regulating hormone isoform X1 [K05254]
HTR1D (105088881): 5-hydroxytryptamine receptor 1D [K04153]
HTR1F (105087766): 5-hydroxytryptamine receptor 1F [K04153]
HTR1B (105104748): 5-hydroxytryptamine receptor 1B [K04153]
HTR1A (105084740): 5-hydroxytryptamine receptor 1A [K04153]
HTR1E (105095554): 5-hydroxytryptamine receptor 1E [K04153]
CHRM1 (105091516): muscarinic acetylcholine receptor M1 [K04129]
CHRM2 (105091619): muscarinic acetylcholine receptor M2 [K04130]
DRD2 (105091720): D(2) dopamine receptor isoform X2 [K04145]
GABBR2 (105086898): gamma-aminobutyric acid type B receptor subunit 2 isoform X2 [K04615]
GABBR1 (105101142): gamma-aminobutyric acid type B receptor subunit 1 isoform X1 [K04615]
ADORA1 (105092098): adenosine receptor A1 isoform X2 [K04265]
EDNRA (105091204): endothelin-1 receptor [K04197]
NPY1R (105094356): neuropeptide Y receptor type 1 [K04204]
SSTR1 (105092132): somatostatin receptor type 1 isoform X1 [K04217]
SSTR2 (105085687): somatostatin receptor type 2 [K04218]
SSTR5 (105103337): somatostatin receptor type 5 [K04221]
HCAR1 (105102532): hydroxycarboxylic acid receptor 1 [K08401]
105102531: hydroxycarboxylic acid receptor 2-like [K08402]
105088040: free fatty acid receptor 2-like [K04328]
SUCNR1 (105095003): succinate receptor 1 [K10042]
PTGER3 (105096638): prostaglandin E2 receptor EP3 subtype isoform X3 [K04260]
OXTR (105093178): oxytocin receptor [K04229]
GHSR (105085945): growth hormone secretagogue receptor type 1 [K04284]
GNAI2 (105087520): guanine nucleotide-binding protein G(i) subunit alpha-2 [K04630]
GNAI3 (105085647): guanine nucleotide-binding protein G(i) subunit alpha [K04630]
GNAI1 (105100375): guanine nucleotide-binding protein G(i) subunit alpha-1 [K04630]
ADCY1 (105095715): adenylate cyclase type 1 [K08041; EC 4.6.1.1]
ADCY2 (105094039): LOW QUALITY PROTEIN: adenylate cyclase type 2 [K08042; EC 4.6.1.1]
ADCY3 (105100030): adenylate cyclase type 3 isoform X5 [K08043; EC 4.6.1.1]
ADCY4 (105102432): adenylate cyclase type 4 isoform X1 [K08044; EC 4.6.1.1]
ADCY5 (105090284): LOW QUALITY PROTEIN: adenylate cyclase type 5 [K08045; EC 4.6.1.1]
ADCY6 (105103816): adenylate cyclase type 6 isoform X1 [K08046; EC 4.6.1.1]
ADCY7 (105097528): adenylate cyclase type 7 isoform X1 [K08047; EC 4.6.1.1]
ADCY8 (105096450): adenylate cyclase type 8 isoform X2 [K08048; EC 4.6.1.1]
ADCY9 (105099828): adenylate cyclase type 9 [K08049; EC 4.6.1.1]
105086742: adenylate cyclase type 10-like isoform X7 [K11265; EC 4.6.1.1]
ADCY10 (105092727): adenylate cyclase type 10 [K11265; EC 4.6.1.1]
CNGA1 (105099941): cGMP-gated cation channel alpha-1 [K04948]
CNGA2 (105088737): cyclic nucleotide-gated olfactory channel [K04949]
CNGA3 (105099797): cyclic nucleotide-gated cation channel alpha-3 isoform X1 [K04950]
CNGA4 (105097987): cyclic nucleotide-gated cation channel alpha-4 [K04951]
CNGB1 (105093804): cyclic nucleotide-gated cation channel beta-1 isoform X1 [K04952]
CNGB3 (105088493): cyclic nucleotide-gated cation channel beta-3 [K04953]
CALM1 (105096001): calmodulin-1 [K02183]
CALML4 (105093281): calmodulin-like protein 4 isoform X1 [K02183]
CALM3 (105104026): calmodulin-3 [K02183]
CALML6 (105105602): LOW QUALITY PROTEIN: calmodulin-like protein 6 [K02183]
CALM2 (105092364): calmodulin-2 [K02183]
CALML5 (116147086): calmodulin-like [K02183]
CAMK2D (105089916): calcium/calmodulin-dependent protein kinase type II subunit delta isoform X8 [K04515; EC 2.7.11.17]
CAMK2A (105098484): calcium/calmodulin-dependent protein kinase type II subunit alpha isoform X1 [K04515; EC 2.7.11.17]
CAMK2G (105092453): calcium/calmodulin-dependent protein kinase type II subunit gamma [K04515; EC 2.7.11.17]
CAMK2B (105092345): calcium/calmodulin-dependent protein kinase type II subunit beta isoform X1 [K04515; EC 2.7.11.17]
CAMK4 (105095388): calcium/calmodulin-dependent protein kinase type IV isoform X2 [K05869; EC 2.7.11.17]
POPDC1 (105097141): blood vessel epicardial substance isoform X1 [K21108]
POPDC2 (105090324): popeye domain-containing protein 2 isoform X1 [K26206]
POPDC3 (105097140): popeye domain-containing protein 3 [K26207]
KCNK2 (105099341): potassium channel subfamily K member 2 isoform X1 [K04913]
HCN2 (105093409): LOW QUALITY PROTEIN: potassium/sodium hyperpolarization-activated cyclic nucleotide-gated channel 2 [K04955]
HCN4 (105087325): LOW QUALITY PROTEIN: potassium/sodium hyperpolarization-activated cyclic nucleotide-gated channel 4 [K04957]
ABCC4 (105089214): multidrug resistance-associated protein 4 isoform X1 [K05673]
RAPGEF3 (105103807): rap guanine nucleotide exchange factor 3 isoform X1 [K08014]
RAPGEF4 (105091096): rap guanine nucleotide exchange factor 4 isoform X5 [K04351]
RRAS (105100199): ras-related protein R-Ras [K07829]
RRAS2 (105086689): ras-related protein R-Ras2 [K07830]
PLD1 (105085948): phospholipase D1 isoform X5 [K01115; EC 3.1.4.4]
PLD2 (105101475): phospholipase D2 isoform X2 [K01115; EC 3.1.4.4]
PLCE1 (105084245): 1-phosphatidylinositol 4,5-bisphosphate phosphodiesterase epsilon-1 isoform X1 [K05860; EC 3.1.4.11]
MAPK10 (105091591): mitogen-activated protein kinase 10 isoform X4 [K04440; EC 2.7.11.24]
MAPK8 (105094659): mitogen-activated protein kinase 8 isoform X1 [K04440; EC 2.7.11.24]
MAPK9 (105100625): mitogen-activated protein kinase 9 isoform X1 [K04440; EC 2.7.11.24]
RAP1A (105102039): ras-related protein Rap-1A [K04353]
RAP1B (105101089): ras-related protein Rap-1b [K07836]
TIAM1 (105086777): T-lymphoma invasion and metastasis-inducing protein 1 isoform X1 [K05731]
VAV3 (105085620): guanine nucleotide exchange factor VAV3 isoform X1 [K05730]
VAV2 (105102810): LOW QUALITY PROTEIN: guanine nucleotide exchange factor VAV2 [K05730]
VAV1 (105087660): proto-oncogene vav [K05730]
RAC2 (105101582): ras-related C3 botulinum toxin substrate 2 isoform X1 [K07860]
RAC3 (105102215): ras-related C3 botulinum toxin substrate 3 isoform X1 [K07861]
PAK1 (105097456): serine/threonine-protein kinase PAK 1 [K04409; EC 2.7.11.1]
ARAP3 (105090802): arf-GAP with Rho-GAP domain, ANK repeat and PH domain-containing protein 3 isoform X1 [K12490]
RHOA (105087723): transforming protein RhoA [K04513]
AFDN (105091826): afadin [K05702]
PIK3CB (105086305): phosphatidylinositol 4,5-bisphosphate 3-kinase catalytic subunit beta isoform [K00922; EC 2.7.1.153]
PIK3CD (105107003): phosphatidylinositol 4,5-bisphosphate 3-kinase catalytic subunit delta isoform [K00922; EC 2.7.1.153]
PIK3CA (105085928): phosphatidylinositol 4,5-bisphosphate 3-kinase catalytic subunit alpha isoform [K00922; EC 2.7.1.153]
PIK3R1 (105084758): phosphatidylinositol 3-kinase regulatory subunit alpha isoform X1 [K02649]
PIK3R2 (105101867): phosphatidylinositol 3-kinase regulatory subunit beta isoform X1 [K02649]
PIK3R3 (105092913): phosphatidylinositol 3-kinase regulatory subunit gamma isoform X2 [K02649]
AKT3 (105099264): RAC-gamma serine/threonine-protein kinase isoform X3 [K04456; EC 2.7.11.1]
AKT1 (105104845): RAC-alpha serine/threonine-protein kinase isoform X1 [K04456; EC 2.7.11.1]
AKT2 (105093393): RAC-beta serine/threonine-protein kinase isoform X1 [K04456; EC 2.7.11.1]
BRAF (105091663): serine/threonine-protein kinase B-raf isoform X1 [K04365; EC 2.7.11.1]
RAF1 (105093099): RAF proto-oncogene serine/threonine-protein kinase isoform X1 [K04366; EC 2.7.11.1]
MAP2K1 (105093267): dual specificity mitogen-activated protein kinase kinase 1 [K04368; EC 2.7.12.2]
MAP2K2 (105105302): dual specificity mitogen-activated protein kinase kinase 2 isoform X1 [K04369; EC 2.7.12.2]
MAPK1 (105095214): mitogen-activated protein kinase 1 [K04371; EC 2.7.11.24]
MAPK3 (105102769): mitogen-activated protein kinase 3 [K04371; EC 2.7.11.24]
PRKACB (105095035): cAMP-dependent protein kinase catalytic subunit beta isoform X1 [K04345; EC 2.7.11.11]
PRKACA (105100776): cAMP-dependent protein kinase catalytic subunit alpha [K04345; EC 2.7.11.11]
PPP1R1B (105099045): protein phosphatase 1 regulatory subunit 1B isoform X1 [K15494]
PPP1CB (105098564): serine/threonine-protein phosphatase PP1-beta catalytic subunit [K06269; EC 3.1.3.16]
PPP1CA (105104430): LOW QUALITY PROTEIN: serine/threonine-protein phosphatase PP1-alpha catalytic subunit [K06269; EC 3.1.3.16]
PPP1CC (105102484): serine/threonine-protein phosphatase PP1-gamma catalytic subunit isoform X1 [K06269; EC 3.1.3.16]
CREB1 (105093562): cyclic AMP-responsive element-binding protein 1 isoform X2 [K05870]
CREB3L4 (105089327): cyclic AMP-responsive element-binding protein 3-like protein 4 isoform X1 [K09048]
CREB3L1 (105106926): cyclic AMP-responsive element-binding protein 3-like protein 1 [K09048]
CREB3L3 (105105303): cyclic AMP-responsive element-binding protein 3-like protein 3 isoform X1 [K09048]
CREB3L2 (105091622): cyclic AMP-responsive element-binding protein 3-like protein 2 [K09048]
CREB3 (105102288): cyclic AMP-responsive element-binding protein 3 [K09048]
CREB5 (105095833): cyclic AMP-responsive element-binding protein 5 isoform X1 [K09047]
EP300 (105091909): histone acetyltransferase p300 [K04498; EC 2.3.1.48]
CREBBP (105099829): CREB-binding protein [K04498; EC 2.3.1.48]
BDNF (105106448): LOW QUALITY PROTEIN: brain-derived neurotrophic factor [K04355]
FOS (105086086): proto-oncogene c-Fos [K04379]
JUN (105092850): LOW QUALITY PROTEIN: transcription factor AP-1 [K04448]
GLI3 (105092340): LOW QUALITY PROTEIN: transcriptional activator GLI3 [K06230]
GLI1 (105100348): zinc finger protein GLI1 isoform X1 [K16797]
PTCH1 (105084688): protein patched homolog 1 isoform X1 [K06225]
HHIP (105091215): hedgehog-interacting protein [K06231]
NFKBIA (105092140): NF-kappa-B inhibitor alpha [K04734]
NFKB1 (105089560): nuclear factor NF-kappa-B p105 subunit isoform X1 [K02580]
RELA (105102595): transcription factor p65 isoform X1 [K04735]
SOX9 (105085716): LOW QUALITY PROTEIN: transcription factor SOX-9 [K18435]
116157939: LOW QUALITY PROTEIN: transcription factor SOX-9-like [K18435]
AMH (105103624): LOW QUALITY PROTEIN: muellerian-inhibiting factor [K04665]
PPARA (105091841): peroxisome proliferator-activated receptor alpha [K07294]
ACOX3 (105103342): peroxisomal acyl-coenzyme A oxidase 3 isoform X1 [K00232; EC 1.3.3.6]
ACOX1 (105105527): peroxisomal acyl-coenzyme A oxidase 1 isoform X2 [K00232; EC 1.3.3.6]
NFATC1 (105103850): LOW QUALITY PROTEIN: nuclear factor of activated T-cells, cytoplasmic 1 [K04446]
F2R (105084810): proteinase-activated receptor 1 isoform X1 [K03914]
BAD (105101547): bcl2-associated agonist of cell death isoform X1 [K02158]
LIPE (105090211): hormone-sensitive lipase isoform X1 [K07188; EC 3.1.1.79]
ROCK1 (105086272): rho-associated protein kinase 1 [K04514; EC 2.7.11.39]
ROCK2 (105091254): rho-associated protein kinase 2 isoform X1 [K17388; EC 2.7.11.39]
PPP1R12A (105084895): protein phosphatase 1 regulatory subunit 12A isoform X1 [K06270]
MYL9 (105084979): myosin regulatory light polypeptide 9 [K12755]
TNNI3 (105098776): troponin I, cardiac muscle isoform X1 [K12044]
PLN (105088346): cardiac phospholamban [K05852]
ATP2A1 (105102781): sarcoplasmic/endoplasmic reticulum calcium ATPase 1 isoform X1 [K05853; EC 7.2.2.10]
ATP2A3 (105095745): sarcoplasmic/endoplasmic reticulum calcium ATPase 3 isoform X1 [K05853; EC 7.2.2.10]
ATP2A2 (105102497): sarcoplasmic/endoplasmic reticulum calcium ATPase 2 [K05853; EC 7.2.2.10]
RYR2 (105088820): ryanodine receptor 2 [K04962]
GRIN1 (105106183): glutamate receptor ionotropic, NMDA 1 isoform X1 [K05208]
GRIN2A (105089056): glutamate receptor ionotropic, NMDA 2A [K05209]
GRIN2B (105096536): glutamate receptor ionotropic, NMDA 2B [K05210]
GRIN2C (105104658): LOW QUALITY PROTEIN: glutamate receptor ionotropic, NMDA 2C [K05211]
GRIN2D (105098957): LOW QUALITY PROTEIN: glutamate receptor ionotropic, NMDA 2D [K05212]
GRIN3A (105086908): glutamate receptor ionotropic, NMDA 3A [K05213]
GRIN3B (105104134): LOW QUALITY PROTEIN: glutamate receptor ionotropic, NMDA 3B [K05214]
GRIA1 (105095156): glutamate receptor 1 isoform X1 [K05197]
GRIA2 (105101175): glutamate receptor 2 isoform X3 [K05198]
GRIA3 (105098887): glutamate receptor 3 isoform X1 [K05199]
GRIA4 (105095418): glutamate receptor 4 isoform X1 [K05200]
CFTR (105085325): cystic fibrosis transmembrane conductance regulator [K05031; EC 5.6.1.6]
ATP1A4 (116147050): sodium/potassium-transporting ATPase subunit alpha-4 [K01539; EC 7.2.2.13]
ATP1A2 (105100141): sodium/potassium-transporting ATPase subunit alpha-2 isoform X1 [K01539; EC 7.2.2.13]
ATP1A1 (105089616): sodium/potassium-transporting ATPase subunit alpha-1 [K01539; EC 7.2.2.13]
ATP1A3 (105090227): sodium/potassium-transporting ATPase subunit alpha-3 isoform X1 [K01539; EC 7.2.2.13]
ATP1B3 (105086324): sodium/potassium-transporting ATPase subunit beta-3 [K01540]
ATP1B1 (105092738): sodium/potassium-transporting ATPase subunit beta-1 [K01540]
ATP1B4 (105098894): protein ATP1B4 isoform X2 [K01540]
ATP1B2 (105103012): sodium/potassium-transporting ATPase subunit beta-2 [K01540]
FXYD2 (105090183): sodium/potassium-transporting ATPase subunit gamma isoform X1 [K01538]
FXYD1 (105088031): phospholemman [K13360]
SLC9A1 (105100703): sodium/hydrogen exchanger 1 [K05742]
ORAI1 (105102512): calcium release-activated calcium channel protein 1 isoform X1 [K16056]
ATP2B3 (105103904): plasma membrane calcium-transporting ATPase 3 isoform X1 [K05850; EC 7.2.2.10]
ATP2B4 (105104496): LOW QUALITY PROTEIN: plasma membrane calcium-transporting ATPase 4 [K05850; EC 7.2.2.10]
ATP2B2 (105093111): plasma membrane calcium-transporting ATPase 2 isoform X1 [K05850; EC 7.2.2.10]
ATP2B1 (105094859): plasma membrane calcium-transporting ATPase 1 isoform X1 [K05850; EC 7.2.2.10]
CACNA1C (105100748): voltage-dependent L-type calcium channel subunit alpha-1C isoform X1 [K04850]
CACNA1D (105093176): voltage-dependent L-type calcium channel subunit alpha-1D isoform X1 [K04851]
CACNA1F (105103284): voltage-dependent L-type calcium channel subunit alpha-1F isoform X1 [K04853]
CACNA1S (105090835): voltage-dependent L-type calcium channel subunit alpha-1S isoform X1 [K04857]
PDE3A (105096493): cGMP-inhibited 3',5'-cyclic phosphodiesterase A isoform X1 [K19021; EC 3.1.4.17]
PDE3B (105086706): cGMP-inhibited 3',5'-cyclic phosphodiesterase B isoform X1 [K13296; EC 3.1.4.17]
PDE4D (105084725): cAMP-specific 3',5'-cyclic phosphodiesterase 4D isoform X2 [K13293; EC 3.1.4.53]
PDE4B (105096675): cAMP-specific 3',5'-cyclic phosphodiesterase 4B isoform X1 [K13293; EC 3.1.4.53]
PDE4C (105101872): cAMP-specific 3',5'-cyclic phosphodiesterase 4C isoform X1 [K13293; EC 3.1.4.53]
PDE4A (105087635): cAMP-specific 3',5'-cyclic phosphodiesterase 4A isoform X1 [K13293; EC 3.1.4.53]
PDE10A (105086282): cAMP and cAMP-inhibited cGMP 3',5'-cyclic phosphodiesterase 10A isoform X3 [K18438; EC 3.1.4.17, 3.1.4.35]

## Compounds on the reference map, across all species
AMP; Succinate; Calcium cation; H+; Diacylglycerol; (S)-Lactate; Adenosine; Potassium cation; HCO3-; 4-Aminobutanoate; Phosphatidate; L-Noradrenaline; 3',5'-Cyclic AMP; Prostaglandin E2; Cl-; Serotonin; L-Adrenaline; (R)-3-Hydroxybutanoate; D-myo-Inositol 1,4,5-trisphosphate; Prostaglandin I2; Sodium cation; Acetylcholine; Dopamine; Oleoylethanolamide; 3-Hydroxyoctanoate

Name of this pathway: cAMP signaling pathway - Camelus dromedarius (Arabian camel)
KEGG pathway cdk04024
Class: Environmental Information Processing > Signal transduction

cAMP is one of the most common and universal second messengers, and its formation is promoted by adenylyl cyclase (AC) activation after ligation of G protein-coupled receptors (GPCRs) by ligands including hormones, neurotransmitters, and other signaling molecules. cAMP regulates pivotal physiologic processes including metabolism, secretion, calcium homeostasis, muscle contraction, cell fate, and gene transcription. cAMP acts directly on three main targets: protein kinase A (PKA), the exchange protein activated by cAMP (Epac), and cyclic nucleotide-gated ion channels (CNGCs). PKA modulates, via phosphorylation, a number of cellular substrates, including transcription factors, ion channels, transporters, exchangers, intracellular Ca2+ -handling proteins, and the contractile machinery. Epac proteins function as guanine nucleotide exchange factors (GEFs) for both Rap1 and Rap2. Various effector proteins, including adaptor proteins implicated in modulation of the actin cytoskeleton, regulators of G proteins of the Rho family, and phospholipases, relay signaling downstream from Rap.

## Related pathways
Fatty acid degradation; Rap1 signaling pathway; Calcium signaling pathway; PI3K-Akt signaling pathway; Apoptosis; Cardiac muscle contraction; Hedgehog signaling pathway; Long-term potentiation; Olfactory transduction; Pancreatic secretion; Bile secretion
